Menaquinone biosynthesis in Lanius ludovicianus

Class: Quinol/quinone metabolism. Proteins placed by automatic annotation (unreviewed entries).

Member: 4-hydroxybenzoate polyprenyltransferase (EC 2.5.1.39). Genes: Ubiad1 (LANLUD_R11871, A0A7K5SD45)
  menadiol + (2E,6E,10E)-geranylgeranyl diphosphate = menaquinol-4 + diphosphate [RHEA:74083]
  all-trans-decaprenyl diphosphate + 4-hydroxybenzoate = 4-hydroxy-3-(all-trans-decaprenyl)benzoate + diphosphate [RHEA:44564]
